PlantSEED subsystem: One-carbon metabolism

Organism: Zea mays. PlantSEED functional roles with their genes and reactions; genes were assigned by protein similarity to curated Arabidopsis enzymes.

Formate dehydrogenase (EC 1.2.1.2)
  genes: LOC103654936 (GRMZM2G362021_P01), LOC103627631 (GRMZM2G170602_P01), GRMZM2G171552_P01, LOC103628127 (GRMZM2G418005_P01), GRMZM2G124919_P01, LOC103638381 (GRMZM2G049811_P01), LOC103636074 (GRMZM2G147714_P01), LOC542657 (GRMZM2G423972_P02), GRMZM2G111616_P01, GRMZM2G142236_P01
  NAD + Formate <=> NADH + CO2

Class: Other

MetaCyc pathways covered: formate oxidation to CO2